A KEGG organism pathway
Organism: Moraxella ovis (Prokaryotes > Bacteria > other Gammaproteobacteria > Moraxella)
Projected from a reference pathway through KEGG orthologs, so not all of it need apply to this organism.

## Reactions
* L-Glutamate => L-Glutamyl 5-phosphate. ATP + L-Glutamate <=> ADP + L-Glutamyl 5-phosphate (R00239, EC 2.7.2.11). Catalysed by glutamate 5-kinase: MOVS_03990.
* L-Glutamyl 5-phosphate => L-Glutamate 5-semialdehyde. L-Glutamate 5-semialdehyde + Orthophosphate + NADP+ <=> L-Glutamyl 5-phosphate + NADPH + H+ (R03313, EC 1.2.1.41). Catalysed by glutamate-5-semialdehyde dehydrogenase: MOVS_09865.

This pathway is Carbapenem biosynthesis - Moraxella ovis.
KEGG pathway moi00332
Class: Metabolism > Biosynthesis of other secondary metabolites
